# Glutathione metabolism - Paraburkholderia hospita
KEGG pathway phs00480
Organism: Paraburkholderia hospita (Prokaryotes > Bacteria > Betaproteobacteria > Paraburkholderia)
The steps and any description are KEGG's general ones. This genome's genes are matched to them by orthology.
Class: Metabolism > Metabolism of other amino acids

[Glutathione biosynthesis, glutamate => glutathione (module M00118, complete in this genome)]
1) L-Glutamate => gamma-L-Glutamyl-L-cysteine. ATP + L-Glutamate + L-Cysteine <=> ADP + Orthophosphate + gamma-L-Glutamyl-L-cysteine (R00894, EC 6.3.2.2). Catalysed by glutamate---cysteine ligase: gshA (C2L64_01470), C2L64_18220; glutamate---cysteine ligase / carboxylate-amine ligase: C2L64_24330, C2L64_18105.
2) gamma-L-Glutamyl-L-cysteine => Glutathione. ATP + gamma-L-Glutamyl-L-cysteine + Glycine <=> ADP + Orthophosphate + Glutathione (R00497, EC 6.3.2.3). Catalysed by glutathione synthase: C2L64_01475.

[Further reactions]
* 5-Oxoproline => L-Glutamate. ATP + 5-Oxoproline + 2 H2O <=> ADP + Orthophosphate + L-Glutamate (R00251, EC 3.5.2.9). Catalysed by 5-oxoprolinase (ATP-hydrolysing): C2L64_41715; 5-oxoprolinase (ATP-hydrolysing) subunit A: C2L64_17265, C2L64_52445; 5-oxoprolinase (ATP-hydrolysing) subunit B: C2L64_17255; 5-oxoprolinase (ATP-hydrolysing) subunit C: C2L64_17260.
* Glutathione => Glutathione disulfide. Hydrogen peroxide + 2 Glutathione <=> Glutathione disulfide + 2 H2O (R00274, EC 1.11.1.9). Catalysed by glutathione peroxidase: C2L64_06505.
* Glutathione => Cys-Gly + L-Glutamate. Glutathione + H2O <=> Cys-Gly + L-Glutamate (R00494, EC 3.4.19.13). Catalysed by gamma-glutamyltranspeptidase / glutathione hydrolase: ggt (C2L64_05035), ggt (C2L64_31205), C2L64_36490, C2L64_24470.
* Cys-Gly => Glycine + L-Cysteine. Cys-Gly + H2O <=> L-Cysteine + Glycine (R00899, EC 3.4.11.1, 3.4.11.2). Catalysed by leucyl aminopeptidase: C2L64_12485; aminopeptidase N: C2L64_41220, C2L64_03835.
* Glutathione + L-Amino acid => (5-L-Glutamyl)-L-amino acid + Cys-Gly. Glutathione + L-Amino acid <=> Cys-Gly + (5-L-Glutamyl)-L-amino acid (R01262, EC 2.3.2.2). Catalysed by gamma-glutamyltranspeptidase / glutathione hydrolase: ggt, C2L64_36490, C2L64_24470.
* RX + Glutathione => R-S-Glutathione. RX + Glutathione <=> Halide + R-S-Glutathione (R03522, EC 2.5.1.18). Catalysed by glutathione S-transferase: C2L64_07040, C2L64_11315, C2L64_24025, C2L64_17225, C2L64_25740, C2L64_42880, C2L64_19910, C2L64_00980, C2L64_43755, C2L64_28975, C2L64_31435, C2L64_18720, C2L64_27360, C2L64_41985, C2L64_15255, C2L64_32195, C2L64_39785.
* R-S-Glutathione => R-S-Cysteinylglycine + L-Glutamate. R-S-Glutathione + H2O <=> R-S-Cysteinylglycine + L-Glutamate (R03916, EC 2.3.2.2). Catalysed by gamma-glutamyltranspeptidase / glutathione hydrolase: ggt, C2L64_36490, C2L64_24470.
* R-S-Cysteinylglycine => S-Substituted L-cysteine + Glycine. R-S-Cysteinylglycine + H2O <=> S-Substituted L-cysteine + Glycine (R04951, EC 3.4.11.1, 3.4.11.2). Catalysed by leucyl aminopeptidase: C2L64_12485; aminopeptidase N: C2L64_41220, C2L64_03835.
* Glutathione <=> Cys-Gly + 5-Oxoproline (R11861, EC 4.3.2.7). Catalysed by glutathione-specific gamma-glutamylcyclotransferase: C2L64_24060, C2L64_30880, C2L64_02280.
* Glutathione => Glutathione disulfide. 2 Glutathione + ROOH <=> Glutathione disulfide + H2O + ROH (R12578, EC 1.11.1.27). Catalysed by glutaredoxin/glutathione-dependent peroxiredoxin: C2L64_15875.
* NADP+ => NADPH. Isocitrate + NADP+ <=> 2-Oxoglutarate + CO2 + NADPH + H+ (R00267, EC 1.1.1.42). Catalysed by isocitrate dehydrogenase: C2L64_25760, C2L64_03130.
* NADP+ => NADPH. 6-Phospho-D-gluconate + NADP+ <=> D-Ribulose 5-phosphate + CO2 + NADPH + H+ (R01528, EC 1.1.1.44). Catalysed by 6-phosphogluconate dehydrogenase: C2L64_28185, gnd (C2L64_07955).
* NADP+ => NADPH. 6-Phospho-D-gluconate + NADP+ <=> 6-Phospho-2-dehydro-D-gluconate + NADPH + H+ (R02034, EC 1.1.1.43). Catalysed by phosphogluconate 2-dehydrogenase: C2L64_42750.
* NADP+ => NADPH. beta-D-Glucose 6-phosphate + NADP+ <=> D-Glucono-1,5-lactone 6-phosphate + NADPH + H+ (R02736, EC 1.1.1.363, 1.1.1.49). Catalysed by glucose-6-phosphate 1-dehydrogenase: C2L64_14375, zwf (C2L64_03475), zwf (C2L64_27310).
* Putrescine => Spermidine. S-Adenosylmethioninamine + Putrescine <=> 5'-Methylthioadenosine + Spermidine (R01920, EC 2.5.1.16). Catalysed by spermidine synthase: C2L64_35960.
* Cadaverine => Aminopropylcadaverine. S-Adenosylmethioninamine + Cadaverine <=> 5'-Methylthioadenosine + Aminopropylcadaverine (R08359, EC 2.5.1.16). Catalysed by spermidine synthase: C2L64_35960.

[Modules complete in this genome]
* Glutathione biosynthesis, glutamate => glutathione (M00118)
